tRNA modification in Candidatus Nitricoxidivorans perseverans

Genome GCA_030246985.1 (Betaproteobacteria); 37 of 67 orthologous groups present.

- DusA, tRNA-dihydrouridine synthase (COG0042; EC 1.3.1.91): OHM77_06405 (WIM06891.1, 325 aa)
  (1) 5,6-dihydrouridine(20) in tRNA + NADP(+) = uridine(20) in tRNA + NADPH + H(+). (2) 5,6-dihydrouridine(20) in tRNA + NAD(+) = uridine(20) in tRNA + NADH + H(+)
- MiaA, tRNA A37 N6-isopentenylltransferase MiaA (COG0324; EC 2.5.1.75): OHM77_05820 (WIM06781.1, 313 aa)
  adenosine(37) in tRNA + dimethylallyl diphosphate = N(6)-dimethylallyladenosine(37) in tRNA + diphosphate
- MiaB, tRNA A37 methylthiotransferase MiaB (COG0621; EC 2.8.4.3): OHM77_03860 (WIM07021.1, 437 aa), OHM77_07690 (WIM04590.1, 439 aa)
  N(6)-dimethylallyladenosine(37) in tRNA + (sulfur carrier)-SH + AH2 + 2 S-adenosyl-L-methionine = 2-methylsulfanyl-N(6)-dimethylallyladenosine(37) in tRNA + (sulfur carrier)-H + 5'-deoxyadenosine + L-methionine + A + S-adenosyl-L-homocysteine + 2 H(+)
- TsaB, tRNA A37 threonylcarbamoyladenosine modification protein TsaB (COG1214): OHM77_02520 (WIM06188.1, 227 aa)
- TsaC, tRNA A37 threonylcarbamoyladenosine synthetase subunit TsaC/SUA5/YrdC (COG0009; EC 2.7.7.87): OHM77_04095 (WIM06458.1, 208 aa), OHM77_06615 (WIM06933.1, 208 aa)
  L-threonine + hydrogencarbonate + ATP = L-threonylcarbamoyladenylate + diphosphate + H2O
- TsaD, tRNA A37 threonylcarbamoyltransferase TsaD (COG0533; EC 2.3.1.234): OHM77_07610 (WIM07047.1, 339 aa)
  L-threonylcarbamoyladenylate + adenosine(37) in tRNA = N(6)-L-threonylcarbamoyladenosine(37) in tRNA + AMP + H(+)
- TsaE, tRNA A37 threonylcarbamoyladenosine biosynthesis protein TsaE (COG0802): OHM77_12760 (WIM05533.1, 165 aa)
- TcdA, tRNA A37 threonylcarbamoyladenosine dehydratase (COG1179): OHM77_09740 (WIM04975.1, 249 aa)
- TrmB, tRNA G46 N7-methylase TrmB (COG0220; EC 2.1.1.33): OHM77_07805 (WIM04610.1, 230 aa), OHM77_11520 (WIM05306.1, 228 aa)
  guanosine(46) in tRNA + S-adenosyl-L-methionine = N(7)-methylguanosine(46) in tRNA + S-adenosyl-L-homocysteine
- TrmD, tRNA G37 N-methylase TrmD (COG0336; EC 2.1.1.228): OHM77_12700 (WIM05522.1, 253 aa)
  guanosine(37) in tRNA + S-adenosyl-L-methionine = N(1)-methylguanosine(37) in tRNA + S-adenosyl-L-homocysteine + H(+)
- MnmA, tRNA U34 2-thiouridine synthase MnmA/TrmU, contains the PP-loop ATPase domain (COG0482; EC 2.8.1.13): OHM77_06225 (WIM06858.1, 360 aa)
  S-sulfanyl-L-cysteinyl-[protein] + uridine(34) in tRNA + AH2 + ATP = 2-thiouridine(34) in tRNA + L-cysteinyl-[protein] + A + AMP + diphosphate + H(+)
- MnmE, tRNA U34 5-carboxymethylaminomethyl modifying GTPase MnmE/TrmE (COG0486): OHM77_09245 (WIM04885.1, 455 aa)
- MnmG, tRNA U34 5-carboxymethylaminomethyl modifying enzyme MnmG/GidA (COG0445): OHM77_09250 (WIM04886.1, 615 aa)
- PcnB, tRNA nucleotidyltransferase/poly(A) polymerase (COG0617; EC 2.7.7.72): OHM77_05855 (WIM06788.1, 455 aa), OHM77_09725 (WIM04973.1, 400 aa)
  a tRNA precursor + 2 CTP + ATP = a tRNA with a 3' CCA end + 3 diphosphate
- QueA, S-adenosylmethionine:tRNA-ribosyltransferase-isomerase (queuine synthetase) (COG0809; EC 2.4.99.17): OHM77_06180 (WIM06850.1, 341 aa)
  7-aminomethyl-7-carbaguanosine(34) in tRNA + S-adenosyl-L-methionine = epoxyqueuosine(34) in tRNA + adenine + L-methionine + 2 H(+)
- QueC, 7-cyano-7-deazaguanine synthase (queuosine biosynthesis) (COG0603; EC 6.3.4.20): OHM77_07700 (WIM04592.1, 227 aa)
  7-carboxy-7-carbaguanine + NH4(+) + 2 ATP = 7-cyano-7-carbaguanine + 2 AMP + 2 diphosphate + 2 H(+)
- QueD, 6-pyruvoyl-tetrahydropterin synthase (COG0720; EC 4.1.2.50): OHM77_13570 (WIM05679.1, 151 aa)
  7,8-dihydroneopterin 3'-triphosphate + H2O = 6-carboxy-5,6,7,8-tetrahydropterin + triphosphate + acetaldehyde + 2 H(+)
- QueE, 7-carboxy-7-deazaguanine synthase NrdG/QueE (COG0602; EC:4.3.99.3): OHM77_10795 (WIM05178.1, 212 aa)
  6-carboxy-5,6,7,8-tetrahydropterin + H(+) = 7-carboxy-7-carbaguanine + NH4(+)
- QueFC, NADPH-dependent 7-cyano-7-deazaguanine reductase QueF, C-terminal domain (COG0780; EC 1.7.1.13): OHM77_01760 (WIM06044.1, 139 aa)
  7-aminomethyl-7-carbaguanine + 2 NADP(+) = 7-cyano-7-carbaguanine + 2 NADPH + 3 H(+)
- QueG, Epoxyqueuosine reductase QueG (queuosine biosynthesis) (COG1600; EC 1.17.99.6): OHM77_12755 (WIM05532.1, 304 aa)
  epoxyqueuosine(34) in tRNA + AH2 = queuosine(34) in tRNA + A + H2O
- SelU, tRNA 2-selenouridine synthase SelU, contains rhodanese domain (COG2603; EC 2.5.1.-): OHM77_03645 (WIM06392.1, 351 aa)
- SpoU, tRNA G18 (ribose-2'-O)-methylase SpoU (COG0566; EC 2.1.1.34): OHM77_02670 (WIM06217.1, 263 aa), OHM77_03890 (WIM06429.1, 246 aa)
  guanosine(18) in tRNA + S-adenosyl-L-methionine = 2'-O-methylguanosine(18) in tRNA + S-adenosyl-L-homocysteine + H(+)
- TadA, tRNA(Arg) A34 adenosine deaminase TadA (COG0590; EC 3.5.4.33): OHM77_03170 (WIM07013.1, 152 aa)
  adenosine(34) in tRNA + H2O + H(+) = inosine(34) in tRNA + NH4(+)
- RluF, tRNA(Tyr)-35 pseudouridylate synthase RluF (COG1187): OHM77_01475 (WIM05989.1, 253 aa), OHM77_05330 (WIM06689.1, 240 aa)
- Tgt, Queuine/archaeosine tRNA-ribosyltransferase (COG0343; EC 2.4.2.29): OHM77_06185 (WIM06851.1, 370 aa)
  7-aminomethyl-7-carbaguanine + guanosine(34) in tRNA = 7-aminomethyl-7-carbaguanosine(34) in tRNA + guanine
- TilS, tRNA(Ile)-lysidine synthase TilS/MesJ or tRNA-C32 2-thiocytidine synthase TtcA (COG0037; EC 6.3.4.19;EC 2.8.1.-): OHM77_03760 (WIM06414.1, 306 aa), OHM77_09750 (WIM04977.1, 286 aa), OHM77_10465 (WIM05114.1, 365 aa)
  cytidine(34) in tRNA(Ile2) + L-lysine + ATP = lysidine(34) in tRNA(Ile2) + AMP + diphosphate + H(+)
- Trm4, tRNA-C34 or C48 C5-methylase Trm4/Trm9 (COG0144; EC:2.1.1.229;EC 2.1.1.-): OHM77_05780 (WIM07041.1, 424 aa), OHM77_08370 (WIM04714.1, 424 aa)
  5-(carboxymethyl)uridine(34) in tRNA + S-adenosyl-L-methionine = 5-(2-methoxy-2-oxoethyl)uridine(34) in tRNA + S-adenosyl-L-homocysteine
- Trm7, tRNA-C32/G34 (ribose-2'-O)-methylase Trm7 (COG0293; EC 2.1.1.205): OHM77_13285 (WIM07095.1, 199 aa)
  cytidine(32)/guanosine(34) in tRNA + 2 S-adenosyl-L-methionine = 2'-O-methylcytidine(32)/2'-O-methylguanosine(34) in tRNA + 2 S-adenosyl-L-homocysteine + 2 H(+)
- TrmA, tRNA/tmRNA/rRNA uracil-C5-methylase, TrmA/RlmC/RlmD family (COG2265; EC 2.1.1.35;EC 2.1.1.189;EC 2.1.1.190): OHM77_13555 (WIM05677.1, 436 aa)
  uridine(54) in tRNA + S-adenosyl-L-methionine = 5-methyluridine(54) in tRNA + S-adenosyl-L-homocysteine + H(+); uridine(747) in 23S rRNA + S-adenosyl-L-methionine = 5-methyluridine(747) in 23S rRNA + S-adenosyl-L-homocysteine + H(+); uridine(1939) in 23S rRNA + S-adenosyl-L-methionine = 5-methyluridine(1939) in 23S rRNA + S-adenosyl-L-homocysteine + H(+)
- TrmJ, tRNA-C32,U32 (ribose-2'-O)-methylase TrmJ or a related methyltransferase (COG0565; EC 2.1.1.200): OHM77_04160 (WIM06470.1, 244 aa)
  (1) cytidine(32) in tRNA + S-adenosyl-L-methionine = 2'-O-methylcytidine(32) in tRNA + S-adenosyl-L-homocysteine + H(+). (2) uridine(32) in tRNA + S-adenosyl-L-methionine = 2'-O-methyluridine(32) in tRNA + S-adenosyl-L-homocysteine + H(+)
- Dcm, tRNA-C38 C5-methylase DNMT2/TRDMT1 (COG0270; EC 2.1.1.204): OHM77_00800 (WIM05860.1, 469 aa)
  cytidine(38) in tRNA + S-adenosyl-L-methionine = 5-methylcytidine(38) in tRNA + S-adenosyl-L-homocysteine + H(+)
- CmoM, tRNA-U34 5-carboxymethoxyuridine methylase CmoM (COG2227; EC:2.1.1.-): OHM77_04375 (WIM06508.1, 237 aa), OHM77_10265 (WIM05076.1, 323 aa), OHM77_10280 (WIM05079.1, 231 aa), OHM77_10490 (WIM05119.1, 261 aa)
- TapT, tRNA-U47 aminocarboxypropyltransferase TapT (COG1187; EC:2.5.1.25): OHM77_01475 (WIM05989.1, 253 aa), OHM77_05330 (WIM06689.1, 240 aa)
  a uridine in tRNA + S-adenosyl-L-methionine = a 3-[(3S)-3-amino-3-carboxypropyl]uridine in tRNA + S-methyl-5'-thioadenosine + H(+)
- TrmN6, tRNA1(Val) A37 N6-methylase TrmN6 (COG4123; EC 2.1.1.223): OHM77_01395 (WIM05974.1, 496 aa)
  adenosine(37) in tRNA1(Val) + S-adenosyl-L-methionine = N(6)-methyladenosine(37) in tRNA1(Val) + S-adenosyl-L-homocysteine + H(+)
- Trm14, tRNA-G6 N2-methylase Trm14 (COG0116; EC 2.1.1.256): OHM77_08020 (WIM04649.1, 382 aa)
  guanosine(6) in tRNA + S-adenosyl-L-methionine = N(2)-methylguanosine(6) in tRNA + S-adenosyl-L-homocysteine + H(+)
- TruA, tRNA-U38,U39,U40 pseudouridine synthase TruA (COG0101; EC 5.4.99.12): OHM77_04835 (WIM06594.1, 260 aa)
  uridine(38/39/40) in tRNA = pseudouridine(38/39/40) in tRNA
- Tyw1, Wyosine [tRNA(Phe)-imidazoG37] synthetase (COG0731; EC 4.1.3.44): OHM77_13575 (WIM05680.1, 276 aa)
  N(1)-methylguanosine(37) in tRNA(Phe) + pyruvate + S-adenosyl-L-methionine = 4-demethylwyosine(37) in tRNA(Phe) + 5'-deoxyadenosine + L-methionine + CO2 + H2O
Not found in this genome: MiaE (COG4445), Bud32 (COG3642), Pcc1 (COG2892), Trm11 (COG1041), MnmC (COG4121), CCA1 (COG1746), Cgi121 (COG1617), Gcd14 (COG2519), Pus10 (COG1258), SEN2 (COG1676), Tan1 (COG1818), Thg1 (COG4021), TiaS (COG1571), TmcA (COG1444), TmcAL (COG1323), Trl1 (COG5324), Trm5 (COG2520), TrmFO (COG1206), CmoB (COG0500), TrmK (COG2384), TrmL (COG0219), TrmO (COG1720), TrmR (COG4122), TrmY (COG1901), Trm1 (COG1867), Trm10 (COG2419), TruB (COG0130), TruD (COG0585), Tyw3 (COG1590),  (COG2117)
